Organism: Arabidopsis thaliana
Source: MapMan bin assignment (Mercator4 X4, Ensembl Plants 39)

Genes assigned to this bin (1):
- NRPA1 (nuclear RNA polymerase A1)

MapMan bin: RNA biosynthesis > DNA-dependent RNA polymerase (Pol) complexes > Pol I catalytic subunits > subunit 1
Identifier: 15.1.1.1
Parent bin: RNA biosynthesis > DNA-dependent RNA polymerase (Pol) complexes > Pol I catalytic subunits
